Cell Envelope Biosynthesis in Nocardia thailandica NBRC 100428
Subsystem of EMBL GEMs Nocardia thailandica NBRC 100428, a genome-scale metabolic model of Nocardia thailandica NBRC 100428. It holds 110 reactions and 54 genes.
The model file names no subsystems; reactions are grouped by the subsystem or pathway that their identifiers have in BiGG, VMH, KEGG or MetaCyc, so a group may be only a fragment of its pathway.

1. 3-oxoacyl-[acyl-carrier-protein] reductase (n-C4:0), EC 1.1.1.100
   Acetoacetyl-ACP + H+ + NADPH <-> (3R)-3-Hydroxyacyl-[acyl-carrier protein] + NADP+  (cytosol)
   Genes: WP_043652181.1 or WP_043652309.1 or WP_043652875.1 or WP_043661319.1 or WP_043661326.1

2. 3-hydroxyacyl-[acyl-carrier-protein] dehydratase (n-C4:0), EC 4.2.1.58
   (3R)-3-Hydroxyacyl-[acyl-carrier protein] -> But-2-enoyl-[acyl-carrier protein] + H2O  (cytosol)

3. Enoyl-[acyl-carrier-protein] reductase (NADH) (n-C4:0), EC 2.3.1.-
   But-2-enoyl-[acyl-carrier protein] + H+ + NADH -> Butyryl-ACP (n-C4:0ACP) + NAD+  (cytosol)
   Genes: WP_043650673.1

4. 3-oxoacyl-[acyl-carrier-protein] synthase (n-C6:0), EC 2.3.1.86
   Butyryl-ACP (n-C4:0ACP) + H+ + Malonyl-[acyl-carrier protein] -> 3-Oxohexanoyl-[acyl-carrier protein] + Acyl carrier protein + CO2  (cytosol)
   Genes: WP_043650466.1 or WP_043656390.1

5. 3-oxoacyl-[acyl-carrier-protein] reductase (n-C6:0), EC 2.3.1.86
   3-Oxohexanoyl-[acyl-carrier protein] + H+ + NADPH <-> (R)-3-Hydroxyhexanoyl-[acyl-carrier protein] + NADP+  (cytosol)
   Genes: WP_043652181.1 or WP_043652309.1 or WP_043652875.1 or WP_043661319.1 or WP_043661326.1

6. 3-hydroxyacyl-[acyl-carrier-protein] dehydratase (n-C6:0), EC 4.2.1.59
   (R)-3-Hydroxyhexanoyl-[acyl-carrier protein] -> H2O + Trans-Hex-2-enoyl-[acyl-carrier protein]  (cytosol)

7. Enoyl-[acyl-carrier-protein] reductase (NADH) (n-C6:0), EC 2.3.1.-
   H+ + NADH + Trans-Hex-2-enoyl-[acyl-carrier protein] -> Hexanoyl-ACP (n-C6:0ACP) + NAD+  (cytosol)
   Genes: WP_043650673.1

8. 3-oxoacyl-[acyl-carrier-protein] synthase (n-C8:0), EC 2.3.1.86
   H+ + Hexanoyl-ACP (n-C6:0ACP) + Malonyl-[acyl-carrier protein] -> 3-Oxooctanoyl-[acyl-carrier protein] + Acyl carrier protein + CO2  (cytosol)
   Genes: WP_043650466.1 or WP_043656390.1

9. 3-oxoacyl-[acyl-carrier-protein] reductase (n-C8:0), EC 2.3.1.86
   3-Oxooctanoyl-[acyl-carrier protein] + H+ + NADPH <-> (R)-3-Hydroxyoctanoyl-[acyl-carrier protein] + NADP+  (cytosol)
   Genes: WP_043652181.1 or WP_043652309.1 or WP_043652875.1 or WP_043661319.1 or WP_043661326.1

10. 3-hydroxyacyl-[acyl-carrier-protein] dehydratase (n-C8:0), EC 4.2.1.59
   (R)-3-Hydroxyoctanoyl-[acyl-carrier protein] -> H2O + Trans-Oct-2-enoyl-[acyl-carrier protein]  (cytosol)

11. Enoyl-[acyl-carrier-protein] reductase (NADH) (n-C8:0), EC 2.3.1.-
   H+ + NADH + Trans-Oct-2-enoyl-[acyl-carrier protein] -> NAD+ + Octanoyl-ACP (n-C8:0ACP)  (cytosol)
   Genes: WP_043650673.1

12. 3-oxoacyl-[acyl-carrier-protein] synthase (n-C10:0), EC 2.3.1.86
   H+ + Malonyl-[acyl-carrier protein] + Octanoyl-ACP (n-C8:0ACP) -> 3-Oxodecanoyl-[acyl-carrier protein] + Acyl carrier protein + CO2  (cytosol)
   Genes: WP_043650466.1 or WP_043656390.1

13. 3-oxoacyl-[acyl-carrier-protein] reductase (n-C10:0), EC 2.3.1.86
   3-Oxodecanoyl-[acyl-carrier protein] + H+ + NADPH <-> (R)-3-Hydroxydecanoyl-[acyl-carrier protein] + NADP+  (cytosol)
   Genes: WP_043652181.1 or WP_043652309.1 or WP_043652875.1 or WP_043661319.1 or WP_043661326.1

14. 3-hydroxyacyl-[acyl-carrier-protein] dehydratase (n-C10:0), EC 4.2.1.59
   (R)-3-Hydroxydecanoyl-[acyl-carrier protein] -> H2O + Trans-Dec-2-enoyl-[acyl-carrier protein]  (cytosol)

15. Enoyl-[acyl-carrier-protein] reductase (NADH) (n-C10:0), EC 2.3.1.-
   H+ + NADH + Trans-Dec-2-enoyl-[acyl-carrier protein] -> Decanoyl-ACP (n-C10:0ACP) + NAD+  (cytosol)
   Genes: WP_043650673.1

16. 3-oxoacyl-[acyl-carrier-protein] synthase (n-C12:0), EC 2.3.1.86
   Decanoyl-ACP (n-C10:0ACP) + H+ + Malonyl-[acyl-carrier protein] -> 3-Oxododecanoyl-[acyl-carrier protein] + Acyl carrier protein + CO2  (cytosol)
   Genes: WP_043650466.1 or WP_043656390.1

17. 3-oxoacyl-[acyl-carrier-protein] reductase (n-C12:0), EC 2.3.1.86
   3-Oxododecanoyl-[acyl-carrier protein] + H+ + NADPH <-> (R)-3-Hydroxydodecanoyl-[acyl-carrier protein] + NADP+  (cytosol)
   Genes: WP_043652181.1 or WP_043652309.1 or WP_043652875.1 or WP_043661319.1 or WP_043661326.1

18. 3-hydroxyacyl-[acyl-carrier-protein] dehydratase (n-C12:0), EC 4.2.1.59
   (R)-3-Hydroxydodecanoyl-[acyl-carrier protein] -> H2O + Trans-Dodec-2-enoyl-[acyl-carrier protein]  (cytosol)

19. Enoyl-[acyl-carrier-protein] reductase (NADH) (n-C12:0), EC 2.3.1.-
   H+ + NADH + Trans-Dodec-2-enoyl-[acyl-carrier protein] -> Dodecanoyl-ACP (n-C12:0ACP) + NAD+  (cytosol)
   Genes: WP_043650673.1

20. 3-oxoacyl-[acyl-carrier-protein] synthase (n-C14:0), EC 2.3.1.86
   Dodecanoyl-ACP (n-C12:0ACP) + H+ + Malonyl-[acyl-carrier protein] -> 3-Oxotetradecanoyl-[acyl-carrier protein] + Acyl carrier protein + CO2  (cytosol)
   Genes: WP_043650466.1 or WP_043656390.1

21. 3-oxoacyl-[acyl-carrier-protein] reductase (n-C14:0), EC 2.3.1.86
   3-Oxotetradecanoyl-[acyl-carrier protein] + H+ + NADPH <-> (R)-3-Hydroxytetradecanoyl-[acyl-carrier protein] + NADP+  (cytosol)
   Genes: WP_043652181.1 or WP_043652309.1 or WP_043652875.1 or WP_043661319.1 or WP_043661326.1

22. 3-hydroxyacyl-[acyl-carrier-protein] dehydratase (n-C14:0), EC 4.2.1.59
   (R)-3-Hydroxytetradecanoyl-[acyl-carrier protein] -> H2O + Trans-Tetradec-2-enoyl-[acyl-carrier protein]  (cytosol)

23. Enoyl-[acyl-carrier-protein] reductase (NADH) (n-C14:0), EC 2.3.1.-
   H+ + NADH + Trans-Tetradec-2-enoyl-[acyl-carrier protein] -> Myristoyl-ACP (n-C14:0ACP) + NAD+  (cytosol)
   Genes: WP_043650673.1

24. 3-oxoacyl-[acyl-carrier-protein] synthase (n-C16:0), EC 2.3.1.86
   H+ + Malonyl-[acyl-carrier protein] + Myristoyl-ACP (n-C14:0ACP) -> 3-Oxohexadecanoyl-[acyl-carrier protein] + Acyl carrier protein + CO2  (cytosol)
   Genes: WP_043650466.1 or WP_043656390.1

25. 3-oxoacyl-[acyl-carrier-protein] reductase (n-C16:0), EC 2.3.1.86
   3-Oxohexadecanoyl-[acyl-carrier protein] + H+ + NADPH <-> R-3-hydroxypalmitoyl-[acyl-carrier protein] + NADP+  (cytosol)
   Genes: WP_043652181.1 or WP_043652309.1 or WP_043652875.1 or WP_043661319.1 or WP_043661326.1

26. 3-hydroxyacyl-[acyl-carrier-protein] dehydratase (n-C16:0), EC 4.2.1.59
   R-3-hydroxypalmitoyl-[acyl-carrier protein] -> H2O + Trans-Hexadec-2-enoyl-[acyl-carrier protein]  (cytosol)

27. Enoyl-[acyl-carrier-protein] reductase (NADH) (n-C16:0), EC 1.3.1.9
   H+ + NADH + Trans-Hexadec-2-enoyl-[acyl-carrier protein] -> NAD+ + Palmitoyl-ACP (n-C16:0ACP)  (cytosol)
   Genes: WP_043650673.1

28. 3-oxoacyl-[acyl-carrier-protein] synthase (n-C18:0), EC 2.3.1.41
   H+ + Malonyl-[acyl-carrier protein] + Palmitoyl-ACP (n-C16:0ACP) -> 3-Oxooctadecanoyl-[acyl-carrier protein] + Acyl carrier protein + CO2  (cytosol)
   Genes: WP_043650466.1 or WP_043656390.1

29. 3-oxoacyl-[acyl-carrier-protein] reductase (n-C18:0), EC 1.1.1.100
   3-Oxooctadecanoyl-[acyl-carrier protein] + H+ + NADPH <-> (R)-3-Hydroxyoctadecanoyl-[acyl-carrier protein] + NADP+  (cytosol)
   Genes: WP_043652181.1 or WP_043652309.1 or WP_043652875.1 or WP_043661319.1 or WP_043661326.1

30. 3-hydroxyacyl-[acyl-carrier-protein] dehydratase (n-C18:0), EC 4.2.1.61
   (R)-3-Hydroxyoctadecanoyl-[acyl-carrier protein] -> H2O + Trans-octadec-2-enoyl-[acyl-carrier protein]  (cytosol)

31. Enoyl-[acyl-carrier-protein] reductase (NADH) (n-C18:0), EC 1.3.1.9
   H+ + NADH + Trans-octadec-2-enoyl-[acyl-carrier protein] -> NAD+ + Octadecanoyl-ACP (n-C18:0ACP)  (cytosol)
   Genes: WP_043650673.1

32. Acyl-[acyl-carrier-protein] synthetase (n-C14:0), EC 6.2.1.20
   Acyl carrier protein + ATP + Tetradecanoate (n-C14:0) -> AMP + Myristoyl-ACP (n-C14:0ACP) + Diphosphate  (cytosol)
   Genes: WP_043656809.1

33. Acyl-[acyl-carrier-protein] synthetase  (n-C14:1), EC 6.2.1.20
   Acyl carrier protein + ATP + Tetradecenoate (n-C14:1) -> AMP + Diphosphate + Cis-tetradec-7-enoyl-[acyl-carrier protein] (n-C14:1)  (cytosol)
   Genes: WP_043656809.1

34. 3-oxoacyl-[acyl-carrier-protein] synthase (n-C16:1), EC 2.3.1.41
   H+ + Malonyl-[acyl-carrier protein] + Cis-tetradec-7-enoyl-[acyl-carrier protein] (n-C14:1) -> 3-oxo-cis-palm-9-eoyl-[acyl-carrier protein] + Acyl carrier protein + CO2  (cytosol)
   Genes: WP_043650466.1 or WP_043656390.1

35. 3-oxoacyl-[acyl-carrier-protein] reductase (n-C16:1), EC 1.1.1.100
   3-oxo-cis-palm-9-eoyl-[acyl-carrier protein] + H+ + NADPH -> (R)-3-hydroxy-cis-palm-9-eoyl-[acyl-carrier protein] + NADP+  (cytosol)
   Genes: WP_043652181.1 or WP_043652309.1 or WP_043652875.1 or WP_043661319.1 or WP_043661326.1

36. 3-hydroxyacyl-[acyl-carrier-protein] dehydratase (n-C16:1), EC 4.2.1.61
   (R)-3-hydroxy-cis-palm-9-eoyl-[acyl-carrier protein] -> H2O + Trans-3-cis-9-palmitoleoyl-[acyl-carrier protein]  (cytosol)

37. Enoyl-[acyl-carrier-protein] reductase (NADH) (n-C16:1), EC 1.3.1.9
   H+ + NADH + Trans-3-cis-9-palmitoleoyl-[acyl-carrier protein] -> Cis-hexadec-9-enoyl-[acyl-carrier protein] (n-C16:1) + NAD+  (cytosol)
   Genes: WP_043650673.1

38. 3-oxoacyl-[acyl-carrier-protein] synthase (n-C18:1), EC 2.3.1.179
   H+ + Cis-hexadec-9-enoyl-[acyl-carrier protein] (n-C16:1) + Malonyl-[acyl-carrier protein] -> 3-oxo-cis-vacc-11-enoyl-[acyl-carrier protein] + Acyl carrier protein + CO2  (cytosol)
   Genes: WP_043650466.1 or WP_043656390.1

39. 3-oxoacyl-[acyl-carrier-protein] reductase (n-C18:1), EC 1.1.1.100
   3-oxo-cis-vacc-11-enoyl-[acyl-carrier protein] + H+ + NADPH -> (R)-3-hydroxy-cis-vacc-11-enoyl-[acyl-carrier protein] + NADP+  (cytosol)
   Genes: WP_043652181.1 or WP_043652309.1 or WP_043652875.1 or WP_043661319.1 or WP_043661326.1

40. 3-hydroxyacyl-[acyl-carrier-protein] dehydratase (n-C18:1), EC 4.2.1.61
   (R)-3-hydroxy-cis-vacc-11-enoyl-[acyl-carrier protein] -> H2O + Trans-3-cis-11-vacceoyl-[acyl-carrier protein]  (cytosol)

41. Enoyl-[acyl-carrier-protein] reductase (NADH) (n-C18:1), EC 1.3.1.9
   H+ + NADH + Trans-3-cis-11-vacceoyl-[acyl-carrier protein] -> NAD+ + Cis-octadec-11-enoyl-[acyl-carrier protein] (n-C18:1)  (cytosol)
   Genes: WP_043650673.1

42. Acyl-[acyl-carrier-protein] synthetase  (n-C16:0), EC 6.2.1.20
   Acyl carrier protein + ATP + Hexadecanoate (n-C16:0) -> AMP + Palmitoyl-ACP (n-C16:0ACP) + Diphosphate  (cytosol)
   Genes: WP_043656809.1

43. Acyl-[acyl-carrier-protein] synthetase  (n-C16:1)
   Acyl carrier protein + ATP + Hexadecenoate (n-C16:1) -> AMP + Cis-hexadec-9-enoyl-[acyl-carrier protein] (n-C16:1) + Diphosphate  (cytosol)
   Genes: WP_043656809.1

44. Acyl-[acyl-carrier-protein] synthetase  (n-C18:1)
   Acyl carrier protein + ATP + Octadecenoate (n-C18:1) -> AMP + Cis-octadec-11-enoyl-[acyl-carrier protein] (n-C18:1) + Diphosphate  (cytosol)
   Genes: WP_043656809.1

45. Acyl-[acyl-carrier-protein] synthetase  (n-C18:0), EC 6.2.1.20
   Acyl carrier protein + ATP + Octadecanoate (n-C18:0) -> AMP + Octadecanoyl-ACP (n-C18:0ACP) + Diphosphate  (cytosol)
   Genes: WP_043656809.1

46. Acyl-[acyl-carrier-protein] synthetase  (n-C12:0), EC 6.2.1.
   Acyl carrier protein + ATP + Dodecanoate (n-C12:0) -> AMP + Dodecanoyl-ACP (n-C12:0ACP) + Diphosphate  (cytosol)
   Genes: WP_043656809.1

47. Acyl-[acyl-carrier-protein] synthetase  (n-C10:0), EC 6.2.1.20
   Acyl carrier protein + ATP + Decanoate (n-C10:0) -> AMP + Decanoyl-ACP (n-C10:0ACP) + Diphosphate  (cytosol)
   Genes: WP_043656809.1

48. Acyl-[acyl-carrier-protein] synthetase  (n-C8:0), EC 6.2.1.
   Acyl carrier protein + ATP + Octanoate (n-C8:0) -> AMP + Octanoyl-ACP (n-C8:0ACP) + Diphosphate  (cytosol)
   Genes: WP_043656809.1

49. Trans-2-decenoyl-ACP isomerase
   Trans-Dec-2-enoyl-[acyl-carrier protein] <-> Cis-dec-3-enoyl-[acyl-carrier protein] (n-C10:1)  (cytosol)

50. 3-oxoacyl-[acyl-carrier-protein] synthase (n-C12:1), EC 2.3.1.41
   Cis-dec-3-enoyl-[acyl-carrier protein] (n-C10:1) + H+ + Malonyl-[acyl-carrier protein] -> 3-oxo-cis-dodec-5-enoyl-[acyl-carrier protein] + Acyl carrier protein + CO2  (cytosol)
   Genes: WP_043650466.1 or WP_043656390.1

51. 3-oxoacyl-[acyl-carrier-protein] reductase (n-C12:1), EC 1.1.1.100
   3-oxo-cis-dodec-5-enoyl-[acyl-carrier protein] + H+ + NADPH -> (R)-3-hydroxy-cis-dodec-5-enoyl-[acyl-carrier protein] + NADP+  (cytosol)
   Genes: WP_043652181.1 or WP_043652309.1 or WP_043652875.1 or WP_043661319.1 or WP_043661326.1

52. 3-hydroxyacyl-[acyl-carrier-protein] dehydratase (n-C12:1), EC 4.2.1.61
   (R)-3-hydroxy-cis-dodec-5-enoyl-[acyl-carrier protein] -> H2O + Trans-3-cis-5-dodecenoyl-[acyl-carrier protein]  (cytosol)

53. Enoyl-[acyl-carrier-protein] reductase (NADH) (n-C12:1), EC 1.3.1.9
   H+ + NADH + Trans-3-cis-5-dodecenoyl-[acyl-carrier protein] -> Cis-dodec-5-enoyl-[acyl-carrier protein] (n-C12:1) + NAD+  (cytosol)
   Genes: WP_043650673.1

54. 3-oxoacyl-[acyl-carrier-protein] synthase (n-C14:1), EC 2.3.1.41
   Cis-dodec-5-enoyl-[acyl-carrier protein] (n-C12:1) + H+ + Malonyl-[acyl-carrier protein] -> 3-oxo-cis-myristol-7-eoyl-[acyl-carrier protein] + Acyl carrier protein + CO2  (cytosol)
   Genes: WP_043650466.1 or WP_043656390.1

55. 3-oxoacyl-[acyl-carrier-protein] reductase (n-C14:1), EC 1.1.1.100
   3-oxo-cis-myristol-7-eoyl-[acyl-carrier protein] + H+ + NADPH -> (R)-3-hydroxy-cis-myristol-7-eoyl-[acyl-carrier protein] + NADP+  (cytosol)
   Genes: WP_043652181.1 or WP_043652309.1 or WP_043652875.1 or WP_043661319.1 or WP_043661326.1

56. 3-hydroxyacyl-[acyl-carrier-protein] dehydratase (n-C14:1), EC 4.2.1.61
   (R)-3-hydroxy-cis-myristol-7-eoyl-[acyl-carrier protein] -> H2O + Trans-3-cis-7-myristoleoyl-[acyl-carrier protein]  (cytosol)

57. Enoyl-[acyl-carrier-protein] reductase (NADH) (n-C14:1), EC 1.3.1.9
   H+ + NADH + Trans-3-cis-7-myristoleoyl-[acyl-carrier protein] -> NAD+ + Cis-tetradec-7-enoyl-[acyl-carrier protein] (n-C14:1)  (cytosol)
   Genes: WP_043650673.1

58. D-alanine-D-alanine ligase (reversible), EC 6.3.2.4
   2 D-Alanine + ATP <-> ADP + D-Alanyl-D-alanine + H+ + Phosphate  (cytosol)
   Genes: WP_043655221.1

59. UDP-N-acetylmuramoyl-L-alanyl-D-glutamyl-meso-2,6-diaminopimeloyl-D-alanyl-D-alanine synthetase, EC 6.3.2.10
   D-Alanyl-D-alanine + ATP + UDP-N-acetylmuramoyl-L-alanyl-D-gamma-glutamyl-meso-2,6-diaminopimelate -> ADP + H+ + Phosphate + UDP-N-acetylmuramoyl-L-alanyl-D-glutamyl-meso-2,6-diaminopimeloyl-D-alanyl-D-alanine  (cytosol)
   Genes: WP_043650015.1

60. Phospho-N-acetylmuramoyl-pentapeptide-transferase (meso-2,6-diaminopimelate), EC 2.7.8.13
   Undecaprenyl phosphate + UDP-N-acetylmuramoyl-L-alanyl-D-glutamyl-meso-2,6-diaminopimeloyl-D-alanyl-D-alanine -> Undecaprenyl-diphospho-N-acetylmuramoyl-L-alanyl-D-glutamyl-meso-2,6-diaminopimeloyl-D-alanyl-D-alanine + UMP  (cytosol)
   Genes: WP_043650017.1

61. UDP-N-acetylglucosamine-N-acetylmuramyl-(pentapeptide)pyrophosphoryl-undecaprenol N-acetylglucosamine transferase, EC 2.4.1.227
   UDP-N-acetyl-D-glucosamine + Undecaprenyl-diphospho-N-acetylmuramoyl-L-alanyl-D-glutamyl-meso-2,6-diaminopimeloyl-D-alanyl-D-alanine -> H+ + Undecaprenyl-diphospho-N-acetylmuramoyl-(N-acetylglucosamine)-L-ala-D-glu-meso-2,6-diaminopimeloyl-D-ala-D-ala + UDP  (cytosol)
   Genes: WP_043650032.1

62. Ethanolamine ammonia-lyase, EC 4.3.1.7
   Ethanolamine -> Acetaldehyde + Ammonium  (cytosol)
   Genes: WP_043657212.1 and WP_043657215.1

63. Fatty-acid-CoA ligase (decanoate transport via vectoral Co-A coupling)
   ATP [cytosol] + CoA [cytosol] + Decanoate (n-C10:0) [periplasm] + H+ [periplasm] -> AMP [cytosol] + Decanoyl-CoA (n-C10:0CoA) [cytosol] + H+ [cytosol] + Diphosphate [cytosol]
   Genes: WP_043650701.1 or WP_043650937.1 or WP_043652233.1 or WP_043655014.1 or WP_043656971.1 or WP_043658128.1 or WP_052313956.1 or WP_085999615.1 or WP_085999720.1

64. Fatty-acid-CoA thioesterase (decanoate), EC 3.1.2.2
   Decanoyl-CoA (n-C10:0CoA) + H2O -> CoA + Decanoate (n-C10:0) + H+  (cytosol)
   Genes: WP_043660953.1

65. Fatty-acid-CoA ligase (dodecanoate transport via vectoral Co-A coupling)
   ATP [cytosol] + CoA [cytosol] + Dodecanoate (n-C12:0) [periplasm] + H+ [periplasm] -> AMP [cytosol] + Dodecanoyl-CoA (n-C12:0CoA) [cytosol] + H+ [cytosol] + Diphosphate [cytosol]
   Genes: WP_043650701.1 or WP_043650937.1 or WP_043652233.1 or WP_043655014.1 or WP_043656971.1 or WP_043658128.1 or WP_052313956.1 or WP_085999615.1 or WP_085999720.1

66. Fatty-acid-CoA thioesterase (dodecanoate), EC 3.1.2.2
   Dodecanoyl-CoA (n-C12:0CoA) + H2O -> CoA + Dodecanoate (n-C12:0) + H+  (cytosol)
   Genes: WP_043660953.1

67. Fatty-acid-CoA ligase (tetradecanoate transport via vectoral Co-A coupling)
   ATP [cytosol] + CoA [cytosol] + H+ [periplasm] + Tetradecanoate (n-C14:0) [periplasm] -> AMP [cytosol] + H+ [cytosol] + Diphosphate [cytosol] + Tetradecanoyl-CoA (n-C14:0CoA) [cytosol]
   Genes: WP_043650701.1 or WP_043650937.1 or WP_043652233.1 or WP_043655014.1 or WP_043656971.1 or WP_043658128.1 or WP_052313956.1 or WP_085999615.1 or WP_085999720.1

68. Fatty-acid-CoA thioesterase (tetradecanoate), EC 3.1.2.2
   H2O + Tetradecanoyl-CoA (n-C14:0CoA) -> CoA + H+ + Tetradecanoate (n-C14:0)  (cytosol)
   Genes: WP_043650388.1 or WP_043660953.1

69. Fatty-acid-CoA ligase (tetradecenoate transport via vectoral Co-A coupling)
   ATP [cytosol] + CoA [cytosol] + H+ [periplasm] + Tetradecenoate (n-C14:1) [periplasm] -> AMP [cytosol] + H+ [cytosol] + Diphosphate [cytosol] + Tetradecenoyl-CoA (n-C14:1CoA) [cytosol]
   Genes: WP_043650701.1 or WP_043650937.1 or WP_043652233.1 or WP_043655014.1 or WP_043656971.1 or WP_043658128.1 or WP_052313956.1 or WP_085999615.1

70. Fatty-acid-CoA thioesterase (tetradecenoate)
   H2O + Tetradecenoyl-CoA (n-C14:1CoA) -> CoA + H+ + Tetradecenoate (n-C14:1)  (cytosol)
   Genes: WP_043660953.1

71. Fatty-acid-CoA ligase (hexadecanoate transport via vectoral Co-A coupling)
   ATP [cytosol] + CoA [cytosol] + H+ [periplasm] + Hexadecanoate (n-C16:0) [periplasm] -> AMP [cytosol] + H+ [cytosol] + Palmitoyl-CoA (n-C16:0CoA) [cytosol] + Diphosphate [cytosol]
   Genes: WP_043650701.1 or WP_043650937.1 or WP_043652233.1 or WP_043655014.1 or WP_043656971.1 or WP_043658128.1 or WP_052313956.1 or WP_085999615.1 or WP_085999720.1

72. Fatty-acid-CoA thioesterase (hexadecanoate), EC 3.1.2.22
   H2O + Palmitoyl-CoA (n-C16:0CoA) -> CoA + H+ + Hexadecanoate (n-C16:0)  (cytosol)
   Genes: WP_043650388.1 or WP_043660953.1

73. Fatty-acid-CoA ligase (hexadecenoate transport via vectoral Co-A coupling)
   ATP [cytosol] + CoA [cytosol] + H+ [periplasm] + Hexadecenoate (n-C16:1) [periplasm] -> AMP [cytosol] + H+ [cytosol] + Hexadecenoyl-CoA (n-C16:1CoA) [cytosol] + Diphosphate [cytosol]
   Genes: WP_043650701.1 or WP_043650937.1 or WP_043652233.1 or WP_043655014.1 or WP_043656971.1 or WP_043658128.1 or WP_052313956.1 or WP_085999615.1

74. Fatty-acid-CoA thioesterase (hexadecenoate)
   H2O + Hexadecenoyl-CoA (n-C16:1CoA) -> CoA + H+ + Hexadecenoate (n-C16:1)  (cytosol)
   Genes: WP_043660953.1

75. Fatty-acid-CoA ligase (octadecanoate transport via vectoral Co-A coupling)
   ATP [cytosol] + CoA [cytosol] + H+ [periplasm] + Octadecanoate (n-C18:0) [periplasm] -> AMP [cytosol] + H+ [cytosol] + Diphosphate [cytosol] + Stearoyl-CoA (n-C18:0CoA) [cytosol]
   Genes: WP_043650701.1 or WP_043650937.1 or WP_043652233.1 or WP_043655014.1 or WP_043656971.1 or WP_043658128.1 or WP_052313956.1 or WP_085999615.1

76. Fatty-acid-CoA thioesterase (octadecanoate), EC 3.1.2.2
   H2O + Stearoyl-CoA (n-C18:0CoA) -> CoA + H+ + Octadecanoate (n-C18:0)  (cytosol)
   Genes: WP_043650388.1 or WP_043660953.1

77. Fatty-acid-CoA ligase (octadecenoate transport via vectoral Co-A coupling)
   ATP [cytosol] + CoA [cytosol] + H+ [periplasm] + Octadecenoate (n-C18:1) [periplasm] -> AMP [cytosol] + H+ [cytosol] + Octadecenoyl-CoA (n-C18:1CoA) [cytosol] + Diphosphate [cytosol]
   Genes: WP_043650701.1 or WP_043650937.1 or WP_043652233.1 or WP_043655014.1 or WP_043656971.1 or WP_043658128.1 or WP_052313956.1 or WP_085999615.1

78. Fatty-acid-CoA thioesterase (octadecenoate)
   H2O + Octadecenoyl-CoA (n-C18:1CoA) -> CoA + H+ + Octadecenoate (n-C18:1)  (cytosol)
   Genes: WP_043660953.1

79. Fatty-acid-CoA ligase (hexanoate transport via vectoral Co-A coupling)
   ATP [cytosol] + CoA [cytosol] + H+ [periplasm] + Hexanoate (n-C6:0) [periplasm] -> AMP [cytosol] + H+ [cytosol] + Hexanoyl-CoA (n-C6:0CoA) [cytosol] + Diphosphate [cytosol]
   Genes: WP_043650701.1 or WP_043650937.1 or WP_043652233.1 or WP_043655014.1 or WP_043656971.1 or WP_043658128.1 or WP_052313956.1 or WP_085999615.1 or WP_085999720.1

80. Fatty-acid-CoA thioesterase (hexanoate)
   H2O + Hexanoyl-CoA (n-C6:0CoA) -> CoA + H+ + Hexanoate (n-C6:0)  (cytosol)
   Genes: WP_043660953.1

81. Fatty-acid-CoA ligase (octanoate transport via vectoral Co-A coupling)
   ATP [cytosol] + CoA [cytosol] + H+ [periplasm] + Octanoate (n-C8:0) [periplasm] -> AMP [cytosol] + H+ [cytosol] + Octanoyl-CoA (n-C8:0CoA) [cytosol] + Diphosphate [cytosol]
   Genes: WP_043650701.1 or WP_043650937.1 or WP_043652233.1 or WP_043655014.1 or WP_043656971.1 or WP_043658128.1 or WP_052313956.1 or WP_085999615.1 or WP_085999720.1

82. Fatty-acid-CoA thioesterase (octanoate)
   H2O + Octanoyl-CoA (n-C8:0CoA) -> CoA + H+ + Octanoate (n-C8:0)  (cytosol)
   Genes: WP_043660953.1

83. Glucosamine-1-phosphate N-acetyltransferase, EC 2.3.1.157
   Acetyl-CoA + D-Glucosamine 1-phosphate -> N-Acetyl-D-glucosamine 1-phosphate + CoA + H+  (cytosol)
   Genes: WP_043657377.1

84. UDP-N-acetylglucosamine diphosphorylase, EC 2.7.7.23
   N-Acetyl-D-glucosamine 1-phosphate + H+ + UTP -> Diphosphate + UDP-N-acetyl-D-glucosamine  (cytosol)
   Genes: WP_043657377.1

85. UDP-N-acetylglucosamine 1-carboxyvinyltransferase, EC 2.5.1.7
   Phosphoenolpyruvate + UDP-N-acetyl-D-glucosamine -> Phosphate + UDP-N-acetyl-3-O-(1-carboxyvinyl)-D-glucosamine  (cytosol)
   Genes: WP_043648557.1

86. UDP-N-acetylenolpyruvoylglucosamine reductase, EC 1.3.1.98
   H+ + NADPH + UDP-N-acetyl-3-O-(1-carboxyvinyl)-D-glucosamine -> NADP+ + UDP-N-acetylmuramate  (cytosol)
   Genes: WP_083885407.1

87. UDP-N-acetylmuramoyl-L-alanine synthetase, EC 6.3.2.8
   L-Alanine + ATP + UDP-N-acetylmuramate -> ADP + H+ + Phosphate + UDP-N-acetylmuramoyl-L-alanine  (cytosol)
   Genes: WP_052313773.1

88. UDP-N-acetylmuramoyl-L-alanyl-D-glutamate synthetase, EC 6.3.2.9
   ATP + D-Glutamate + UDP-N-acetylmuramoyl-L-alanine -> ADP + H+ + Phosphate + UDP-N-acetylmuramoyl-L-alanyl-D-glutamate  (cytosol)
   Genes: WP_043650027.1

89. UDP-N-acetylmuramoyl-L-alanyl-D-glutamyl-meso-2,6-diaminopimelate synthetase, EC 6.3.2.13
   Meso-2,6-Diaminoheptanedioate + ATP + UDP-N-acetylmuramoyl-L-alanyl-D-glutamate -> ADP + H+ + Phosphate + UDP-N-acetylmuramoyl-L-alanyl-D-gamma-glutamyl-meso-2,6-diaminopimelate  (cytosol)
   Genes: WP_043646840.1 or WP_043650013.1

90. Alpha-D-glucose cytidylyltransferase, EC 2.7.7.33
   CTP + D-Glucose 1-phosphate + H+ <-> Diphosphate + CDP-glucose  (cytosol)
   Genes: WP_043651384.1

91. CDP glucose 4 6 dehydratase, EC 4.2.1.45
   CDP-glucose -> H2O + CDP-4-dehydro-6-deoxy-D-glucose  (cytosol)

92. CDP 4 dehydro 6 deoxyglucose reductase
   H+ + NADH + CDP-4-dehydro-6-deoxy-D-glucose -> H2O + NAD+ + CDP-4-dehydro-3-6-dideoxy-D-glucose  (cytosol)

93. CDP abequose synthase
   H+ + NADH + CDP-4-dehydro-3-6-dideoxy-D-glucose -> NAD+ + CDP-abequose  (cytosol)

94. Abequosyl transferase
   CDP-abequose + Undecaprenyl diphosphate galactose-rhamnose-mannose -> CDP + H+ + Undecaprenyl diphosphate galactose-rhamnose-mannose-abequose  (cytosol)

95. O-antigen Acetyl-Transferase
   Acetyl-CoA + Undecaprenyl diphosphate galactose-rhamnose-mannose-abequose -> CoA + Undecaprenyl diphosphate galactose-rhamnose-mannose-abequose-acetyl  (cytosol)

96. Glucose-1-phosphate thymidylyltransferase, EC 2.7.7.24
   DTTP + D-Glucose 1-phosphate + H+ -> DTDPglucose + Diphosphate  (cytosol)
   Genes: WP_043646594.1 or WP_043651384.1

97. DTDPglucose 4,6-dehydratase, EC 4.2.1.46
   DTDPglucose -> DTDP-4-dehydro-6-deoxy-D-glucose + H2O  (cytosol)
   Genes: WP_043646600.1 or WP_043646611.1 or WP_043659721.1

98. DTDP-4-dehydrorhamnose 3,5-epimerase, EC 5.1.3.13
   DTDP-4-dehydro-6-deoxy-D-glucose -> DTDP-4-dehydro-6-deoxy-L-mannose  (cytosol)
   Genes: WP_043651463.1 or WP_085999548.1

99. DTDP-4-dehydrorhamnose reductase, EC 1.1.1.133
   DTDP-4-dehydro-6-deoxy-L-mannose + H+ + NADPH -> DTDP-L-rhamnose + NADP+  (cytosol)
   Genes: WP_043656505.1

100. Rhamnosyl transferase
   DTDP-L-rhamnose + Undecaprenyl diphosphate galactose -> DTDP + H+ + Undecaprenyl diphosphate galactose-rhamnose  (cytosol)

101. Mannosyl transferase
   GDP-D-mannose + Undecaprenyl diphosphate galactose-rhamnose -> GDP + H+ + Undecaprenyl diphosphate galactose-rhamnose-mannose  (cytosol)

102. UTP-glucose-1-phosphate uridylyltransferase (irreversible), EC 2.7.7.9
   D-Glucose 1-phosphate + H+ + UTP -> Diphosphate + UDPglucose  (cytosol)
   Genes: WP_043650057.1 or WP_085999680.1

103. UDPglucose 6-dehydrogenase, EC 1.1.1.22
   H2O + 2 NAD+ + UDPglucose -> 3 H+ + 2 NADH + UDP-D-glucuronate  (cytosol)
   Genes: WP_043659272.1

104. Glutamine-fructose-6-phosphate transaminase, EC 2.6.1.16
   D-Fructose 6-phosphate + L-Glutamine -> D-Glucosamine 6-phosphate + L-Glutamate  (cytosol)
   Genes: WP_043647830.1 or WP_043652236.1 or WP_043655644.1 or WP_043661862.1

105. Glutamate racemase, EC 5.1.1.3
   D-Glutamate <-> L-Glutamate  (cytosol)
   Genes: WP_043658452.1

106. Myo-inositol 1-phosphatase, EC 3.1.3.25
   H2O + 1D-myo-Inositol 1-phosphate -> Myo-Inositol + Phosphate  (cytosol)
   Genes: WP_043650483.1 or WP_043655638.1 or WP_085999635.1

107. Undecaprenyl-diphosphatase
   H2O + Undecaprenyl diphosphate -> H+ + Phosphate + Undecaprenyl phosphate  (cytosol)
   Genes: WP_043652658.1

108. Undecaprenol-phosphate galactosephosphotransferase
   2 H+ + Undecaprenyl phosphate + UDPgalactose -> UMP + Undecaprenyl diphosphate galactose  (cytosol)

109. GDP-mannose phyrophosphatase, EC 3.6.1.21
   GDP-D-mannose + H2O -> GMP + 2 H+ + D-Mannose 1-phosphate  (cytosol)

110. Mannose-1-phosphate guanylyltransferase (GDP), EC 2.7.7.22
   GDP + H+ + D-Mannose 1-phosphate -> GDP-D-mannose + Phosphate  (cytosol)
   Genes: WP_043656509.1

Genes: WP_043652181.1, WP_043652309.1, WP_043652875.1, WP_043661319.1, WP_043661326.1, WP_043650466.1, WP_043656390.1, WP_043656809.1, WP_043655221.1, WP_043650673.1, WP_043657212.1, WP_043657215.1, WP_043660953.1, WP_043650388.1, WP_043650701.1, WP_043650937.1, WP_043652233.1, WP_043655014.1, WP_043656971.1, WP_043658128.1, WP_052313956.1, WP_085999615.1, WP_085999720.1, WP_043657377.1, WP_043651384.1, WP_043646594.1, WP_043650057.1, WP_085999680.1, WP_043647830.1, WP_043652236.1, WP_043655644.1, WP_043661862.1, WP_043658452.1, WP_043656509.1, WP_043650483.1, WP_043655638.1, WP_085999635.1, WP_043650017.1, WP_043651463.1, WP_085999548.1, WP_043656505.1, WP_043646600.1, WP_043646611.1, WP_043659721.1, WP_043646840.1, WP_043650013.1, WP_043648557.1, WP_043650032.1, WP_043650027.1, WP_052313773.1, WP_083885407.1, WP_043652658.1, WP_043659272.1, WP_043650015.1